A KEGG organism pathway
Organism: Candidatus Thiocaldithrix dubininis (Prokaryotes > Bacteria > other Gammaproteobacteria > Thiocaldithrix)
The steps and any description are KEGG's general ones. This genome's genes are matched to them by orthology.

Reactions
  trans-Cinnamate => cis-3-(3-Carboxyethenyl)-3,5-cyclohexadiene-1,2-diol. trans-Cinnamate + Oxygen + NADH + H+ <=> cis-3-(3-Carboxyethenyl)-3,5-cyclohexadiene-1,2-diol + NAD+ (R06783, EC 1.14.12.19). Catalysed by 3-phenylpropionate/trans-cinnamate dioxygenase ferredoxin component: QJT80_14975.
  2-(1,2-Epoxy-1,2-dihydrophenyl)acetyl-CoA <=> 2-Oxepin-2(3H)-ylideneacetyl-CoA (R09837, EC 5.3.3.18). Catalysed by 2-(1,2-epoxy-1,2-dihydrophenyl)acetyl-CoA isomerase: QJT80_02935.
  3-Oxo-5,6-dehydrosuberyl-CoA => 5-Carboxy-2-pentenoyl-CoA. 3-Oxo-5,6-dehydrosuberyl-CoA + CoA <=> 5-Carboxy-2-pentenoyl-CoA + Acetyl-CoA (R09839, EC 2.3.1.223). Catalysed by 2-(1,2-epoxy-1,2-dihydrophenyl)acetyl-CoA isomerase: QJT80_02935.
  Phenylpropanoate => cis-3-(Carboxy-ethyl)-3,5-cyclo-hexadiene-1,2-diol. Phenylpropanoate + Oxygen + NADH + H+ <=> cis-3-(Carboxy-ethyl)-3,5-cyclo-hexadiene-1,2-diol + NAD+ (R06782, EC 1.14.12.19). Catalysed by 3-phenylpropionate/trans-cinnamate dioxygenase ferredoxin component: QJT80_14975.
  Phenylpyruvate <=> L-Phenylalanine. L-Phenylalanine + 2-Oxoglutarate <=> Phenylpyruvate + L-Glutamate (R00694, EC 2.6.1.1, 2.6.1.9). Catalysed by aspartate aminotransferase: QJT80_04485; histidinol-phosphate aminotransferase: hisC (QJT80_03140), hisC (QJT80_11615).
  D-Phenylalanine <=> Phenylpyruvate. D-Phenylalanine + 2-Oxoglutarate <=> Phenylpyruvate + D-Glutamate (R01582, EC 2.6.1.21). Catalysed by D-alanine transaminase: QJT80_01510.
  Phenethylamine <=> Phenylacetaldehyde. Phenethylamine + Oxygen + H2O <=> Phenylacetaldehyde + Ammonia + Hydrogen peroxide (R02613, EC 1.4.3.21). Catalysed by primary-amine oxidase: QJT80_01255, QJT80_01260.

This pathway is Phenylalanine metabolism - Candidatus Thiocaldithrix dubininis.
KEGG pathway tdu00360
Class: Metabolism > Amino acid metabolism
